Pathway: Alanine, aspartate and glutamate metabolism - Malus domestica (apple)
KEGG pathway mdm00250
Organism: Malus domestica (apple) (Eukaryotes > Plants > Eudicots > Rose family)
Genes are placed on KEGG's reference pathway by orthology. The organism may not use every step.
Class: Metabolism > Amino acid metabolism

GABA (gamma-Aminobutyrate) shunt (module M00027, complete in this genome):
1. L-Glutamate => 4-Aminobutanoate. L-Glutamate <=> 4-Aminobutanoate + CO2 (R00261, EC 4.1.1.15). Catalysed by glutamate decarboxylase: GAD3 (103403475), GAD2 (103444237), 103444239, GAD1 (103455676), 114825422.
2. 4-Aminobutanoate <=> Succinate semialdehyde. 4-Aminobutanoate + Pyruvate <=> Succinate semialdehyde + L-Alanine (R10178, EC 2.6.1.96). Catalysed by 4-aminobutyrate---pyruvate transaminase: 103429193, GABA-T2 (103441440).
3. Succinate semialdehyde => Succinate. Succinate semialdehyde + NAD+ + H2O <=> Succinate + NADH + H+ (R00713, EC 1.2.1.24). Catalysed by succinate-semialdehyde dehydrogenase, mitochondrial: 114827709.

Further reactions:
L-Glutamate <=> Ammonia + 2-Oxoglutarate. L-Glutamate + NAD+ + H2O <=> 2-Oxoglutarate + Ammonia + NADH + H+ (R00243, EC 1.4.1.3). Catalysed by glutamate dehydrogenase (NAD(P)+): 103438445, 103449307, 103453876, 114819179, 114824344.
L-Glutamate <=> Ammonia + 2-Oxoglutarate. L-Glutamate + NADP+ + H2O <=> 2-Oxoglutarate + Ammonia + NADPH + H+ (R00248, EC 1.4.1.3). Catalysed by glutamate dehydrogenase (NAD(P)+): 103438445, 103449307, 103453876, 114819179, 114824344.
L-Glutamate => L-Glutamine. ATP + L-Glutamate + Ammonia <=> ADP + Orthophosphate + L-Glutamine (R00253, EC 6.3.1.2). Catalysed by glutamine synthetase: 103403399, 103414194, 103417448, 103421902, 103425668, 103453050, 114821104.
L-Glutamine => Ammonia + L-Glutamate. L-Glutamine + H2O <=> L-Glutamate + Ammonia (R00256, EC 6.3.5.5). Catalysed by carbamoyl-phosphate synthase large subunit: 103422012, 114819522.
L-Glutamine => Carbamoyl phosphate. 2 ATP + L-Glutamine + HCO3- + H2O <=> 2 ADP + Orthophosphate + L-Glutamate + Carbamoyl phosphate (R00575, EC 6.3.5.5). Catalysed by carbamoyl-phosphate synthase large subunit: 103422012, 114819522.
2-Oxoglutaramate => 2-Oxoglutarate. 2-Oxoglutaramate + H2O <=> 2-Oxoglutarate + Ammonia (R00269, EC 3.5.1.3). Catalysed by omega-amidase: 103453601.
L-Glutamine => D-Glucosamine 6-phosphate. L-Glutamine + D-Fructose 6-phosphate <=> L-Glutamate + D-Glucosamine 6-phosphate (R00768, EC 2.6.1.16). Catalysed by glutamine---fructose-6-phosphate transaminase (isomerizing): 103419534, 103430524.
L-Glutamine => 5-Phosphoribosylamine. 5-Phosphoribosylamine + Diphosphate + L-Glutamate <=> L-Glutamine + 5-Phospho-alpha-D-ribose 1-diphosphate + H2O (R01072, EC 2.4.2.14). Catalysed by amidophosphoribosyltransferase: 103445155, 114823663.
L-Alanine <=> Pyruvate. L-Alanine + 2-Oxoglutarate <=> Pyruvate + L-Glutamate (R00258, EC 2.6.1.2). Catalysed by alanine transaminase: 103443626; glutamate--glyoxylate aminotransferase: 103403075, 103452041.
L-Alanine => Pyruvate. L-Alanine + Glyoxylate <=> Pyruvate + Glycine (R00369, EC 2.6.1.44). Catalysed by alanine-glyoxylate transaminase / (R)-3-amino-2-methylpropionate-pyruvate transaminase: 103416128, 103433731, 103450725; alanine-glyoxylate transaminase / serine-glyoxylate transaminase / serine-pyruvate transaminase: 103423201, 103427269; glutamate--glyoxylate aminotransferase: 103403075, 103452041.
2-Oxosuccinamate => Oxaloacetate. 2-Oxosuccinamate + H2O <=> Oxaloacetate + Ammonia (R00348, EC 3.5.1.3). Catalysed by omega-amidase: 103453601.
L-Aspartate <=> Oxaloacetate. L-Aspartate + 2-Oxoglutarate <=> Oxaloacetate + L-Glutamate (R00355, EC 2.6.1.1). Catalysed by aspartate aminotransferase, chloroplastic: 103440751; aspartate aminotransferase, cytoplasmic: 103410741, 103415469, 103441178; aspartate aminotransferase, mitochondrial: 103405859.
L-Asparagine => L-Aspartate. L-Asparagine + H2O <=> L-Aspartate + Ammonia (R00485, EC 3.5.1.1). Catalysed by L-asparaginase / beta-aspartyl-peptidase: 103424673, 103437918, 103437919, 103441081.
L-Aspartate <=> L-Asparagine. ATP + L-Aspartate + L-Glutamine + H2O <=> AMP + Diphosphate + L-Asparagine + L-Glutamate (R00578, EC 6.3.5.4). Catalysed by asparagine synthase (glutamine-hydrolysing): 103406611, 103432594, 103447373.
L-Aspartate => N6-(1,2-Dicarboxyethyl)-AMP. GTP + IMP + L-Aspartate <=> GDP + Orthophosphate + N6-(1,2-Dicarboxyethyl)-AMP (R01135, EC 6.3.4.4). Catalysed by adenylosuccinate synthase: 103436466, 103445175, 103452756.
N6-(1,2-Dicarboxyethyl)-AMP => Fumarate. N6-(1,2-Dicarboxyethyl)-AMP <=> Fumarate + AMP (R01083, EC 4.3.2.2). Catalysed by adenylosuccinate lyase: 103424928.
L-Aspartate => N-Carbamoyl-L-aspartate. Carbamoyl phosphate + L-Aspartate <=> Orthophosphate + N-Carbamoyl-L-aspartate (R01397, EC 2.1.3.2). Catalysed by aspartate carbamoyltransferase catalytic subunit: 103425297.
L-Aspartate => N-(L-Arginino)succinate. ATP + L-Citrulline + L-Aspartate <=> AMP + Diphosphate + N-(L-Arginino)succinate (R01954, EC 6.3.4.5). Catalysed by argininosuccinate synthase: 103408759, 103431134.
N-(L-Arginino)succinate => Fumarate. N-(L-Arginino)succinate <=> Fumarate + L-Arginine (R01086, EC 4.3.2.1). Catalysed by argininosuccinate lyase: 103449331.

Modules complete in this genome:
GABA (gamma-Aminobutyrate) shunt (M00027)
